LPS core biosynthesis in Thiosulfativibrio zosterae

Class: Bacterial outer membrane biogenesis. Proteins placed by automatic annotation (unreviewed entries).

Member: D-glycero-beta-D-manno-heptose 1-phosphate adenylyltransferase (EC 2.7.7.70); D-glycero-beta-D-manno-heptose-7-phosphate kinase (EC 2.7.1.167). Genes: hldE (THMIRHAT_05880, A0A6F8PL63)
  D-glycero-beta-D-manno-heptose 1-phosphate + ATP + H(+) = ADP-D-glycero-beta-D-manno-heptose + diphosphate [RHEA:27465]
  D-glycero-beta-D-manno-heptose 7-phosphate + ATP = D-glycero-beta-D-manno-heptose 1,7-bisphosphate + ADP + H(+) [RHEA:27473]
Member: lipid IVA 3-deoxy-D-manno-octulosonic acid transferase (EC 2.4.99.12). Genes: kdtA_1 (THMIRHAT_01650, A0A6F8PJZ6), kdtA_2 (THMIRHAT_05850, A0A6F8PL61)
  lipid IVA (E. coli) + CMP-3-deoxy-beta-D-manno-octulosonate = alpha-Kdo-(2->6)-lipid IVA (E. coli) + CMP + H(+) [RHEA:28066]
